A KEGG organism pathway
Organism: Mangrovibacter phragmitis (Prokaryotes > Bacteria > Enterobacteria > Mangrovibacter)
Genes are placed on KEGG's reference pathway by orthology. The organism may not use every step.

[Reaction sequence 1]
(1) D-Erythrose 4-phosphate <=> 4-Phospho-D-erythronate. D-Erythrose 4-phosphate + NAD+ + H2O <=> 4-Phospho-D-erythronate + NADH + H+ (R01825, EC 1.2.1.72). Catalysed by D-erythrose 4-phosphate dehydrogenase: epd (MPHASIOC01_003330).
(2) 4-Phospho-D-erythronate <=> 2-Oxo-3-hydroxy-4-phosphobutanoate. 4-Phospho-D-erythronate + NAD+ <=> 2-Oxo-3-hydroxy-4-phosphobutanoate + NADH + H+ (R04210, EC 1.1.1.290). Catalysed by erythronate-4-phosphate dehydrogenase: pdxB (MPHASIOC01_002645).
(3) 2-Oxo-3-hydroxy-4-phosphobutanoate <=> O-Phospho-4-hydroxy-L-threonine. O-Phospho-4-hydroxy-L-threonine + 2-Oxoglutarate <=> 2-Oxo-3-hydroxy-4-phosphobutanoate + L-Glutamate (R05085, EC 2.6.1.52). Catalysed by phosphoserine aminotransferase: serC (MPHASIOC01_000591), MPHASIOC01_002091.
(4) O-Phospho-4-hydroxy-L-threonine => 2-Amino-3-oxo-4-phosphonooxybutyrate. O-Phospho-4-hydroxy-L-threonine + NAD+ <=> 2-Amino-3-oxo-4-phosphonooxybutyrate + NADH + H+ (R05681, EC 1.1.1.262). Catalysed by 4-hydroxythreonine-4-phosphate dehydrogenase: pdxA (MPHASIOC01_004551).
(5) 2-Amino-3-oxo-4-phosphonooxybutyrate => 3-Amino-2-oxopropyl phosphate. 2-Amino-3-oxo-4-phosphonooxybutyrate <=> 3-Amino-2-oxopropyl phosphate + CO2 (R07406, EC 1.1.1.262). Catalysed by 4-hydroxythreonine-4-phosphate dehydrogenase: pdxA.
(6) 3-Amino-2-oxopropyl phosphate => Pyridoxine phosphate. 3-Amino-2-oxopropyl phosphate + 1-Deoxy-D-xylulose 5-phosphate <=> Pyridoxine phosphate + Orthophosphate + 2 H2O (R05838, EC 2.6.99.2). Catalysed by pyridoxine 5-phosphate synthase: pdxJ (MPHASIOC01_002848).
(7) Pyridoxine phosphate => Pyridoxal phosphate. Pyridoxine phosphate + Oxygen <=> Hydrogen peroxide + Pyridoxal phosphate (R00278, EC 1.4.3.5). Catalysed by pyridoxamine 5'-phosphate oxidase: pdxH (MPHASIOC01_001102).

[Further reactions]
- O-Phospho-4-hydroxy-L-threonine => 4-Hydroxy-L-threonine. O-Phospho-4-hydroxy-L-threonine + H2O <=> 4-Hydroxy-L-threonine + Orthophosphate (R05086, EC 4.2.3.1). Catalysed by threonine synthase: thrC (MPHASIOC01_004580).
- Pyridoxine <=> Pyridoxal. Pyridoxine + NADP+ <=> Pyridoxal + NADPH + H+ (R01708, EC 1.1.1.65). Catalysed by pyridoxine 4-dehydrogenase: MPHASIOC01_001313.
- Pyridoxal => Pyridoxal phosphate. ATP + Pyridoxal <=> ADP + Pyridoxal phosphate (R00174, EC 2.7.1.35). Catalysed by pyridoxine kinase: pdxY (MPHASIOC01_001104).
- Pyridoxine <=> Pyridoxal. Pyridoxine + Oxygen <=> Pyridoxal + Hydrogen peroxide (R01711, EC 1.4.3.5). Catalysed by pyridoxamine 5'-phosphate oxidase: pdxH.
- Pyridoxine => Pyridoxine phosphate. ATP + Pyridoxine <=> ADP + Pyridoxine phosphate (R01909, EC 2.7.1.35). Catalysed by pyridoxine kinase: pdxY.
- Pyridoxamine phosphate => Pyridoxal phosphate. Pyridoxamine phosphate + H2O + Oxygen <=> Pyridoxal phosphate + Ammonia + Hydrogen peroxide (R00277, EC 1.4.3.5). Catalysed by pyridoxamine 5'-phosphate oxidase: pdxH.
- Pyridoxamine <=> Pyridoxal. Pyridoxamine + H2O + Oxygen <=> Pyridoxal + Ammonia + Hydrogen peroxide (R01710, EC 1.4.3.5). Catalysed by pyridoxamine 5'-phosphate oxidase: pdxH.
- Pyridoxamine => Pyridoxamine phosphate. ATP + Pyridoxamine <=> ADP + Pyridoxamine phosphate (R02493, EC 2.7.1.35). Catalysed by pyridoxine kinase: pdxY.

Name of this pathway: Vitamin B6 metabolism - Mangrovibacter phragmitis
KEGG pathway mphg00750
Class: Metabolism > Metabolism of cofactors and vitamins

[Modules complete in this genome]
- Pyridoxal phosphate biosynthesis, erythrose-4P => pyridoxal-P (M00124)
